L-kynurenine degradation in Pedobacter insulae

Class: Amino-acid degradation. Proteins placed by automatic annotation (unreviewed entries).

Sub-pathway: L-alanine and anthranilate from L-kynurenine
Step 1 of 1: kynureninase (EC 3.7.1.3). Genes: kynU (SAMN04489864_107160, A0A1I2YK96)
  L-kynurenine + H2O = anthranilate + L-alanine + H(+) [RHEA:16813]
  3-hydroxy-L-kynurenine + H2O = 3-hydroxyanthranilate + L-alanine + H(+) [RHEA:25143]
